Organism: Spirodela polyrhiza
Source: MapMan bin assignment (MapMan store resource 545)

Genes assigned to this bin (1):
- spipo8g0049400

MapMan bin: RNA processing > RNA export > receptor-mediated nuclear transport > RNA Cap-Binding Complex (CBC) > component CBP20
Identifier: 16.3.1.3.2
Parent bin: RNA processing > RNA export > receptor-mediated nuclear transport > RNA Cap-Binding Complex (CBC)
